# Secondary bile acid biosynthesis - Methylocapsa sp. D3K7
KEGG pathway medk00121
Organism: Methylocapsa sp. D3K7 (Prokaryotes > Bacteria > Alphaproteobacteria > Methylocapsa)
Derived from the reference map by orthology, which does not show that the pathway is active here.
Class: Metabolism > Lipid metabolism

Genes
* QEV83_09915: choloylglycine hydrolase family protein [K01442; EC 3.5.1.24]
